Organism: Fusarium poae. Proteins placed by automatic annotation (unreviewed entries).

Sub-pathway: (R,R)-butane-2,3-diol from pyruvate
Step 2 of 3: acetolactate decarboxylase (EC 4.1.1.5). Genes: FPOA_09082 (A0A1B8AQF5)
  (2S)-2-acetolactate + H(+) = (R)-acetoin + CO2 [RHEA:21580]

Pathway: (R,R)-butane-2,3-diol biosynthesis (polyol metabolism) in Fusarium poae.
